Amino sugar and nucleotide sugar metabolism - Paracoccus marcusii
KEGG pathway pmau00520
Organism: Paracoccus marcusii (Prokaryotes > Bacteria > Alphaproteobacteria > Paracoccus)
The steps and any description are KEGG's general ones. This genome's genes are matched to them by orthology.
Class: Metabolism > Glycan biosynthesis and metabolism

UDP-MurNAc biosynthesis, Fru-6P => UDP-MurNAc (module M00995, complete in this genome):
(1) D-Fructose 6-phosphate => D-Glucosamine 6-phosphate. L-Glutamine + D-Fructose 6-phosphate <=> L-Glutamate + D-Glucosamine 6-phosphate (R00768, EC 2.6.1.16). Catalysed by glutamine---fructose-6-phosphate transaminase (isomerizing): nodM (CP157_00980).
(2) D-Glucosamine 6-phosphate <=> alpha-D-Glucosamine 1-phosphate. alpha-D-Glucosamine 1-phosphate <=> D-Glucosamine 6-phosphate (R02060, EC 5.4.2.10). Catalysed by phosphoglucosamine mutase: glmM (CP157_01506).
(3) alpha-D-Glucosamine 1-phosphate => N-Acetyl-alpha-D-glucosamine 1-phosphate. Acetyl-CoA + alpha-D-Glucosamine 1-phosphate <=> CoA + N-Acetyl-alpha-D-glucosamine 1-phosphate (R05332, EC 2.3.1.157). Catalysed by bifunctional UDP-N-acetylglucosamine pyrophosphorylase / glucosamine-1-phosphate N-acetyltransferase: glmU (CP157_00981).
(4) N-Acetyl-alpha-D-glucosamine 1-phosphate => UDP-N-acetyl-alpha-D-glucosamine. UTP + N-Acetyl-alpha-D-glucosamine 1-phosphate <=> Diphosphate + UDP-N-acetyl-alpha-D-glucosamine (R00416, EC 2.7.7.23). Catalysed by bifunctional UDP-N-acetylglucosamine pyrophosphorylase / glucosamine-1-phosphate N-acetyltransferase: glmU.
(5) UDP-N-acetyl-alpha-D-glucosamine => UDP-N-acetyl-3-(1-carboxyvinyl)-D-glucosamine. Phosphoenolpyruvate + UDP-N-acetyl-alpha-D-glucosamine <=> UDP-N-acetyl-3-(1-carboxyvinyl)-D-glucosamine + Orthophosphate (R00660, EC 2.5.1.7). Catalysed by UDP-N-acetylglucosamine 1-carboxyvinyltransferase: murA (CP157_01980).
(6) UDP-N-acetyl-3-(1-carboxyvinyl)-D-glucosamine => UDP-N-acetylmuramate. UDP-N-acetylmuramate + NAD+ <=> UDP-N-acetyl-3-(1-carboxyvinyl)-D-glucosamine + NADH + H+ (R03191, EC 1.3.1.98). Catalysed by UDP-N-acetylmuramate dehydrogenase: murB (CP157_02085). Alternatively: UDP-N-acetylmuramate + NADP+ <=> UDP-N-acetyl-3-(1-carboxyvinyl)-D-glucosamine + NADPH + H+ (R03192, EC 1.3.1.98). Catalysed by UDP-N-acetylmuramate dehydrogenase: murB.

GDP-Man biosynthesis, Fru-6P => GDP-Man (module M01000, complete in this genome):
(1) D-Fructose 6-phosphate <=> D-Mannose 6-phosphate. D-Mannose 6-phosphate <=> D-Fructose 6-phosphate (R00772, EC 5.3.1.8). Catalysed by mannose-1-phosphate guanylyltransferase / mannose-6-phosphate isomerase: algA (CP157_01895).
(2) D-Mannose 6-phosphate <=> D-Mannose 1-phosphate (R01818, EC 5.4.2.8). Catalysed by phosphomannomutase: algC (CP157_00174).
(3) D-Mannose 1-phosphate <=> GDP-mannose. GTP + D-Mannose 1-phosphate <=> Diphosphate + GDP-mannose (R00885, EC 2.7.7.13). Catalysed by mannose-1-phosphate guanylyltransferase / mannose-6-phosphate isomerase: algA.

UDP-GlcA/GalA biosynthesis, UDP-Glc => UDP-GlcA => UDP-GalA (module M00999, complete in this genome):
(1) UDP-glucose => UDP-glucuronate. UDP-glucose + H2O + 2 NAD+ <=> UDP-glucuronate + 2 NADH + 2 H+ (R00286, EC 1.1.1.22). Catalysed by UDPglucose 6-dehydrogenase: ugd_1 (CP157_03387), ugd_2 (CP157_03563), ugd_3 (CP157_03944).
(2) UDP-glucuronate <=> UDP-D-galacturonate (R01385, EC 5.1.3.6). Catalysed by UDP-glucuronate 4-epimerase: galE1 (CP157_03605).

UDP-Galf biosynthesis, UDP-Glc => UDP-Galf (module M01004, complete in this genome):
(1) UDP-glucose <=> UDP-alpha-D-galactose (R00291, EC 5.1.3.2). Catalysed by UDP-glucose 4-epimerase: galE (CP157_00169).
(2) UDP-alpha-D-galactose <=> UDP-alpha-D-galactofuranose (R00505, EC 5.4.99.9). Catalysed by UDP-galactopyranose mutase: rfbD_1 (CP157_00023), glf (CP157_00295).

UDP-MurNAc biosynthesis, anhMurNAc => UDP-MurNAc (module M00996, partly present):
(1) 1,6-Anhydro-N-acetyl-beta-muramate => N-Acetylmuramic acid 6-phosphate. ATP + 1,6-Anhydro-N-acetyl-beta-muramate + H2O <=> ADP + N-Acetylmuramic acid 6-phosphate (R12755, EC 2.7.1.170). Catalysed by anhydro-N-acetylmuramic acid kinase: anmK (CP157_01734).
(2) N-Acetylmuramic acid 6-phosphate => N-Acetylmuramate. Reaction R11785. No gene is listed for this step.
(3) N-Acetylmuramate => N-Acetylmuramic acid alpha-1-phosphate. N-Acetylmuramate + ATP <=> N-Acetylmuramic acid alpha-1-phosphate + ADP (R11024, EC 2.7.1.221). Catalysed by N-acetylmuramate 1-kinase: amgK (CP157_00114).
(4) N-Acetylmuramic acid alpha-1-phosphate => UDP-N-acetylmuramate. N-Acetylmuramic acid alpha-1-phosphate + UTP <=> UDP-N-acetylmuramate + Diphosphate (R11025, EC 2.7.7.99). Catalysed by N-acetyl-alpha-D-muramate 1-phosphate uridylyltransferase: murU (CP157_00113).

UDP-Glc biosynthesis, Glc => UDP-Glc (module M00549, partly present):
(1) alpha-D-Glucose => alpha-D-Glucose 6-phosphate. ATP + alpha-D-Glucose <=> ADP + alpha-D-Glucose 6-phosphate (R01786, EC 2.7.1.2). Catalysed by glucokinase: glk (CP157_00093).
(2) alpha-D-Glucose 6-phosphate <=> D-Glucose 1-phosphate. Reaction R00959. No gene is listed for this step.
(3) D-Glucose 1-phosphate <=> UDP-glucose. UTP + D-Glucose 1-phosphate <=> Diphosphate + UDP-glucose (R00289, EC 2.7.7.9). Catalysed by UTP--glucose-1-phosphate uridylyltransferase: gtaB (CP157_00168).

Further reactions:
  N-Acetyl-D-glucosamine 6-phosphate => D-Glucosamine 6-phosphate. N-Acetyl-D-glucosamine 6-phosphate + H2O <=> D-Glucosamine 6-phosphate + Acetate (R02059, EC 3.5.1.25). Catalysed by N-acetylglucosamine-6-phosphate deacetylase: nagA (CP157_00315).
  N-Acetyl-D-glucosamine => N-Acetyl-alpha-D-glucosamine 1-phosphate. N-Acetyl-D-glucosamine + ATP <=> N-Acetyl-alpha-D-glucosamine 1-phosphate + ADP (R08968, EC 2.7.1.162, 2.7.1.-). Catalysed by N-acetylmuramate 1-kinase: amgK.
  D-Glucosamine => D-Glucosamine 6-phosphate. ATP + D-Glucosamine <=> ADP + D-Glucosamine 6-phosphate (R01961, EC 2.7.1.8). Catalysed by glucosamine kinase: gspK (CP157_00316).
  Chitobiose => N-Acetyl-D-glucosamine. Chitobiose + H2O <=> 2 N-Acetyl-D-glucosamine (R00022, EC 3.2.1.52). Catalysed by beta-N-acetylhexosaminidase: nagZ (CP157_02535).
  D-Glucose 1-phosphate <=> ADP-glucose. ATP + D-Glucose 1-phosphate <=> Diphosphate + ADP-glucose (R00948, EC 2.7.7.27). Catalysed by glucose-1-phosphate adenylyltransferase: glgC_1 (CP157_02982), glgC_2 (CP157_03358).
  D-Glucose 1-phosphate => dTDP-glucose. dTTP + D-Glucose 1-phosphate <=> Diphosphate + dTDP-glucose (R02328, EC 2.7.7.24). Catalysed by glucose-1-phosphate thymidylyltransferase: rmlA (CP157_00028), rfbA (CP157_03562).
  UDP-glucose => UDP-6-sulfoquinovose. UDP-glucose + Sulfite <=> UDP-6-sulfoquinovose + H2O (R05775, EC 3.13.1.1). Catalysed by UDP-sulfoquinovose synthase: fcl (CP157_01433).
  UDP-L-arabinose <=> UDP-L-arabinofuranose (R09009, EC 5.4.99.9). Catalysed by UDP-galactopyranose mutase: rfbD_1, glf.
  D-Mannose => D-Mannose 6-phosphate. Protein N(pi)-phospho-L-histidine + D-Mannose <=> Protein histidine + D-Mannose 6-phosphate (R02630, EC 2.7.1.191). Catalysed by mannose PTS system EIIA component: manX (CP157_02488).
  D-Fructose => D-Fructose 6-phosphate. ATP + D-Fructose <=> ADP + D-Fructose 6-phosphate (R00760, EC 2.7.1.4). Catalysed by fructokinase: scrK (CP157_00704).

Modules complete in this genome:
  UDP-GlcNAc biosynthesis, prokaryotes, Fru-6P => UDP-GlcNAc (M00909)
  UDP-MurNAc biosynthesis, Fru-6P => UDP-MurNAc (M00995)
  UDP-GlcA/GalA biosynthesis, UDP-Glc => UDP-GlcA => UDP-GalA (M00999)
  UDP-Galf biosynthesis, UDP-Glc => UDP-Galf (M01004)
  GDP-Man biosynthesis, Fru-6P => GDP-Man (M01000)
